Tetrahydrobiopterin metabolism in Herbaspirillum huttiense 1147
Subsystem of AGORA2 Herbaspirillum huttiense 1147, a genome-scale metabolic model of Herbaspirillum huttiense 1147, version 2.01. It holds 4 reactions and 4 genes.
Reactions are grouped by the subsystem they have in other AGORA2 strains.

reaction | equation | compartment | EC | gene rule | PMID
GTPCI: GTP Cyclohydrolase I | GTP + H2O -> 7,8-dihydroneopterin 3-triphosphate(4-) + Formate + H+ | cytoplasm | 3.5.4.16 | Herbaspirillum_huttiense_1147__.RAST.CDS.4517 or Herbaspirillum_huttiense_1147__.RAST.CDS.320 | -
THBPT4ACAMDASE: Tetrahydrobiopterin-4A-Carbinolamine Dehydratase | 4a-hydroxytetrahydrobiopterin -> 6,7-dihydrobiopterin + H2O | cytoplasm | - | Herbaspirillum_huttiense_1147__.RAST.CDS.3861 | -
DHPR: 6, 7-Dihydropteridine Reductase | 6,7-dihydrobiopterin + H+ + NADH -> NAD+ + 5,6,7,8-tetrahydrobiopterin | cytoplasm | 1.5.1.34 | Herbaspirillum_huttiense_1147__.RAST.CDS.2259 | -
r0398: NADPH:6, 7-Dihydropteridine Oxidoreductase Ec:1.5.1.34 | 6,7-dihydrobiopterin + H+ + NADPH -> NADP+ + 5,6,7,8-tetrahydrobiopterin | cytoplasm | - | Herbaspirillum_huttiense_1147__.RAST.CDS.2259 | -

Genes: Herbaspirillum_huttiense_1147__.RAST.CDS.2259, Herbaspirillum_huttiense_1147__.RAST.CDS.4517, Herbaspirillum_huttiense_1147__.RAST.CDS.320, Herbaspirillum_huttiense_1147__.RAST.CDS.3861